UDP-alpha-D-glucuronate biosynthesis in Micromonospora endophytica

Class: Nucleotide-sugar biosynthesis. Proteins placed by automatic annotation (unreviewed entries).

Sub-pathway: UDP-alpha-D-glucuronate from UDP-alpha-D-glucose
Step 1 of 1: UDP-glucose 6-dehydrogenase (EC 1.1.1.22). Genes: C1I93_25825 (A0A2W2BNU2), C1I93_01005 (A0A2W2CQQ0)
  UDP-alpha-D-glucose + 2 NAD(+) + H2O = UDP-alpha-D-glucuronate + 2 NADH + 3 H(+) [RHEA:23596]
